# Purine metabolism - Desulfurococcus mucosus
KEGG pathway dmu00230
Organism: Desulfurococcus mucosus (Prokaryotes > Archaea > Thermoproteota > Desulfurococcus)
Genes are placed on KEGG's reference pathway by orthology. The organism may not use every step.
Only part of this genome's gene assignments is listed here.
Class: Metabolism > Nucleotide metabolism

[Reactions]
* Hypoxanthine => Xanthine. Hypoxanthine + NAD+ + H2O <=> Xanthine + NADH + H+ (R01768, EC 1.17.1.4). Catalysed by xanthine dehydrogenase FAD-binding subunit: Desmu_0529.
* Xanthine => Urate. Xanthine + NAD+ + H2O <=> Urate + NADH + H+ (R02103, EC 1.17.1.4). Catalysed by xanthine dehydrogenase FAD-binding subunit: Desmu_0529.
* (S)-Allantoin <=> Allantoate. (S)-Allantoin + H2O <=> Allantoate (R02425, EC 3.5.2.5). Catalysed by allantoinase: Desmu_0510.
* AMP <=> ADP. ATP + AMP <=> 2 ADP (R00127, EC 2.7.4.3). Catalysed by adenylate kinase: Desmu_0919; adenylate kinase: Desmu_0009.
* Xanthosine 5'-phosphate => GMP. ATP + Xanthosine 5'-phosphate + Ammonia <=> AMP + Diphosphate + GMP (R01230, EC 6.3.5.2). Catalysed by GMP synthase (glutamine-hydrolysing): Desmu_0567.
* Xanthosine 5'-phosphate => GMP. ATP + Xanthosine 5'-phosphate + L-Glutamine + H2O <=> AMP + Diphosphate + GMP + L-Glutamate (R01231, EC 6.3.5.2). Catalysed by GMP synthase (glutamine-hydrolysing): Desmu_0567.
* D-Ribose 5-phosphate => 5-Phospho-alpha-D-ribose 1-diphosphate. ATP + D-Ribose 5-phosphate <=> AMP + 5-Phospho-alpha-D-ribose 1-diphosphate (R01049, EC 2.7.6.1). Catalysed by ribose-phosphate pyrophosphokinase: Desmu_0589.
* Adenine => Hypoxanthine. Adenine + H2O <=> Hypoxanthine + Ammonia (R01244, EC 3.5.4.2). Catalysed by adenine deaminase: Desmu_0943.
* dAMP <=> dADP. ATP + dAMP <=> ADP + dADP (R01547, EC 2.7.4.3). Catalysed by adenylate kinase: Desmu_0919; adenylate kinase: Desmu_0009.
* AMP => Adenine. AMP + Orthophosphate <=> Adenine + D-Ribose 1,5-bisphosphate (R10836, EC 2.4.2.57). Catalysed by AMP phosphorylase: Desmu_0291.
* Carbamoyl phosphate => HCO3- + Ammonia. ATP + Ammonia + HCO3- <=> ADP + Carbamoyl phosphate + H2O (R00150, EC 2.7.2.2). Catalysed by carbamate kinase: Desmu_0159.
* ADP => P1,P4-Bis(5'-adenosyl)tetraphosphate. ADP + ATP <=> Orthophosphate + P1,P4-Bis(5'-adenosyl)tetraphosphate (R00126, EC 2.7.7.53). Catalysed by ATP adenylyltransferase: Desmu_1214.
* ATP => ADP. ATP + H2O <=> ADP + Orthophosphate (R00086, EC 3.6.1.15). Catalysed by nucleoside-triphosphatase: Desmu_0863.
* ATP => 3',5'-Cyclic AMP. ATP <=> 3',5'-Cyclic AMP + Diphosphate (R00089, EC 4.6.1.1). Catalysed by adenylate cyclase, class 2: Desmu_0120.
* ATP => dATP. ATP + Formate <=> dATP + CO2 + H2O (R11634, EC 1.1.98.6). Catalysed by ribonucleoside-triphosphate reductase (formate): Desmu_1124.
* dGTP => dGMP. dGTP + H2O <=> dGMP + Diphosphate (R01855, EC 3.6.1.-). Catalysed by XTP/dITP diphosphohydrolase: Desmu_1330.
* GTP => 3',5'-Cyclic GMP. GTP <=> 3',5'-Cyclic GMP + Diphosphate (R00434, EC 4.6.1.1). Catalysed by adenylate cyclase, class 2: Desmu_0120.
* GTP => dGTP. GTP + Formate <=> dGTP + CO2 + H2O (R11633, EC 1.1.98.6). Catalysed by ribonucleoside-triphosphate reductase (formate): Desmu_1124.
* ITP => IDP. ITP + H2O <=> IDP + Orthophosphate (R00719, EC 3.6.1.73). Catalysed by inosine/xanthosine triphosphatase: Desmu_0310.
* ITP => IMP. ITP + H2O <=> IMP + Diphosphate (R00720, EC 3.6.1.66). Catalysed by XTP/dITP diphosphohydrolase: Desmu_1330.
* ADP-ribose => D-Ribose 5-phosphate. ADP-ribose + H2O <=> AMP + D-Ribose 5-phosphate (R01054, EC 3.6.1.13, 3.6.1.-). Catalysed by ADP-ribose diphosphatase: Desmu_0091.
* alpha-D-Ribose 1-phosphate <=> D-Ribose 5-phosphate (R01057, EC 5.4.2.2, 5.4.2.7). Catalysed by phosphomannomutase / phosphoglucomutase: Desmu_0154; phosphopentomutase: Desmu_0306.
* XTP => Xanthosine 5'-phosphate. XTP + H2O <=> Xanthosine 5'-phosphate + Diphosphate (R02720, EC 3.6.1.66). Catalysed by XTP/dITP diphosphohydrolase: Desmu_1330.
* dITP => 2'-Deoxyinosine 5'-phosphate. dITP + H2O <=> 2'-Deoxyinosine 5'-phosphate + Diphosphate (R03531, EC 3.6.1.66). Catalysed by XTP/dITP diphosphohydrolase: Desmu_1330.
* Adenylyl sulfate => P1,P4-Bis(5'-adenosyl)tetraphosphate. Adenylyl sulfate + ATP <=> Sulfate + P1,P4-Bis(5'-adenosyl)tetraphosphate (R01618, EC 2.7.7.53). Catalysed by ATP adenylyltransferase: Desmu_1214.

[Modules complete in this genome]
* PRPP biosynthesis, ribose-5P => PRPP (M00005)
* Pentose bisphosphate pathway (nucleoside degradation), archaea, nucleoside/NMP => 3-PGA/glycerone phosphate (M00968)
